Organism: Yoonia vestfoldensis SKA53. Proteins placed by automatic annotation (unreviewed entries).

Sub-pathway: glycine from L-serine
Step 1 of 1: glycine hydroxymethyltransferase (EC 2.1.2.1). Genes: glyA (SKA53_09419, A3V1K3), glyA (SKA53_10924, A3V1N4)
  (6R)-5,10-methylene-5,6,7,8-tetrahydrofolate + glycine + H2O = (6S)-5,6,7,8-tetrahydrofolate + L-serine [RHEA:15481]

Pathway: glycine biosynthesis (amino-acid biosynthesis) in Yoonia vestfoldensis SKA53.
